L-leucine degradation in Microcebus murinus

Class: Amino-acid degradation. Proteins placed by automatic annotation (unreviewed entries).

Sub-pathway: (S)-3-hydroxy-3-methylglutaryl-CoA from 3-isovaleryl-CoA
Step 1 of 3: isovaleryl-CoA dehydrogenase (EC 1.3.8.4); short-chain acyl-CoA dehydrogenase (EC 1.3.8.1). Genes: IVD (A0A8C5XCY6)
  3-methylbutanoyl-CoA + oxidized [electron-transfer flavoprotein] + H(+) = 3-methylbut-2-enoyl-CoA + reduced [electron-transfer flavoprotein] [RHEA:12276]
  butanoyl-CoA + oxidized [electron-transfer flavoprotein] + H(+) = (2E)-butenoyl-CoA + reduced [electron-transfer flavoprotein] [RHEA:24004]
  hexanoyl-CoA + oxidized [electron-transfer flavoprotein] + H(+) = (2E)-hexenoyl-CoA + reduced [electron-transfer flavoprotein] [RHEA:43464]
  pentanoyl-CoA + oxidized [electron-transfer flavoprotein] + H(+) = (2E)-pentenoyl-CoA + reduced [electron-transfer flavoprotein] [RHEA:43456]
Step 2 of 3: methylcrotonoyl-CoA carboxylase (EC 6.4.1.4). Genes: MCCC2 (A0A8C5UL01)
  3-methylbut-2-enoyl-CoA + hydrogencarbonate + ATP = 3-methyl-(2E)-glutaconyl-CoA + ADP + phosphate + H(+) [RHEA:13589]
